alpha-Linolenic acid metabolism - Pseudophryne corroboree (corroboree frog)
KEGG pathway pcob00592
Organism: Pseudophryne corroboree (corroboree frog) (Eukaryotes > Animals > Amphibians > Anura)
Projected from a reference pathway through KEGG orthologs, so not all of it need apply to this organism.
Class: Metabolism > Lipid metabolism

Reactions
- OPC8-CoA => trans-2-Enoyl-OPC8-CoA. OPC8-CoA + FAD <=> trans-2-Enoyl-OPC8-CoA + FADH2 (R07888, EC 1.3.3.6). Catalysed by acyl-CoA oxidase: ACOX3 (134928422), ACOX1 (135055947).
- 3-Oxo-OPC8-CoA => OPC6-CoA. OPC6-CoA + Acetyl-CoA <=> CoA + 3-Oxo-OPC8-CoA (R07891, EC 2.3.1.16). Catalysed by acetyl-CoA acyltransferase 1: ACAA1 (134927403).
- OPC6-CoA => trans-2-Enoyl-OPC6-CoA. OPC6-CoA + FAD <=> trans-2-Enoyl-OPC6-CoA + FADH2 (R07892, EC 1.3.3.6). Catalysed by acyl-CoA oxidase: ACOX3, ACOX1.
- 3-Oxo-OPC6-CoA => OPC4-CoA. OPC4-CoA + Acetyl-CoA <=> CoA + 3-Oxo-OPC6-CoA (R07895, EC 2.3.1.16). Catalysed by acetyl-CoA acyltransferase 1: ACAA1.
- OPC4-CoA => trans-2-Enoyl-OPC4-CoA. OPC4-CoA + FAD <=> trans-2-Enoyl-OPC4-CoA + FADH2 (R07896, EC 1.3.3.6). Catalysed by acyl-CoA oxidase: ACOX3, ACOX1.
- 3-Oxo-OPC4-CoA => (+)-7-Isojasmonic acid CoA. (+)-7-Isojasmonic acid CoA + Acetyl-CoA <=> CoA + 3-Oxo-OPC4-CoA (R07899, EC 2.3.1.16). Catalysed by acetyl-CoA acyltransferase 1: ACAA1.
- (9Z,12Z,15Z)-Octadecatrienoic acid => Stearidonic acid. (9Z,12Z,15Z)-Octadecatrienoic acid + Reduced acceptor + Oxygen <=> Stearidonic acid + Acceptor + 2 H2O (R07861, EC 1.14.19.-). Catalysed by acyl-CoA 6-desaturase (Delta-6 desaturase): 134968865.
- Phosphatidylcholine => (9Z,12Z,15Z)-Octadecatrienoic acid. Phosphatidylcholine + H2O <=> 1-Acyl-sn-glycero-3-phosphocholine + (9Z,12Z,15Z)-Octadecatrienoic acid (R07859, EC 3.1.1.4). Catalysed by secretory phospholipase A2: PLA2G12A (134910567), 134966362, PLA2G12B (135058064); cytosolic phospholipase A2: PLA2G4A (134957965); calcium-independent phospholipase A2: PLA2G6 (134958152).
